Gut microbiome atlas model msp_0855: Propanoate metabolism
Organism: unclassified Oscillospiraceae (metagenomic species pangenome msp_0855)
5 reactions.
The model file names no subsystems; reactions are grouped by the subsystem or pathway that their identifiers have in BiGG, VMH, KEGG or MetaCyc, so a group may be only a fragment of its pathway.

reaction | equation | compartment | EC | gene rule | PMID
rxn00675: Propinol adenylate:CoA ligase (AMP-forming) | CoA + Propionyladenylate → AMP + Propionyl-CoA | cytosol | 6.2.1.1, 6.2.1.17 | - | -
rxn00670: acetyl-CoA:phosphate acetyltransferase | Phosphate + H+ + Propionyl-CoA ⇌ CoA + Propionyl phosphate | cytosol | 2.3.1.8 | - | -
rxn00985: ATP:acetate phosphotransferase | ADP + Propionyl phosphate → ATP + H+ + Propionate | cytosol | 2.7.2.1, 2.7.2.15 | - | -
rxn00986: Propanoate:CoA ligase (AMP-forming) | PPi + Propionyladenylate → ATP + H+ + Propionate | cytosol | 6.2.1.1, 6.2.1.17 | - | -
rxn01710: Propane-1,3-diol:NAD+ 1-oxidoreductase | NADH + H+ + Propanal → NAD + Optal | cytosol | 1.1.1.202 | - | -